Organism: Paenibacillus glacialis. Proteins placed by automatic annotation (unreviewed entries).

Sub-pathway: L-seryl-tRNA(Sec) from L-serine and tRNA(Sec)
Step 1 of 1: serine--tRNA ligase (EC 6.1.1.11). Genes: serS (PGLA_08625, A0A162KC56), serS (PGLA_03795, A0A168N4P1)
  tRNA(Sec) + L-serine + ATP = L-seryl-tRNA(Sec) + AMP + diphosphate + H(+) [RHEA:42580]
  tRNA(Ser) + L-serine + ATP = L-seryl-tRNA(Ser) + AMP + diphosphate + H(+) [RHEA:12292]

Pathway: selenocysteinyl-tRNA(Sec) biosynthesis (aminoacyl-trna biosynthesis) in Paenibacillus glacialis.
